DNA replication in Claviceps africana

Class: Genetic information processing. Proteins placed by automatic annotation (unreviewed entries).

Member: ribonucleoside-diphosphate reductase (EC 1.17.4.1). Genes: RNR1 (E4U42_001595, A0A8K0JBL3)
  a 2'-deoxyribonucleoside 5'-diphosphate + [thioredoxin]-disulfide + H2O = a ribonucleoside 5'-diphosphate + [thioredoxin]-dithiol [RHEA:23252]
